Acetyl-CoA biosynthesis in Monoraphidium neglectum

Class: Metabolic intermediate biosynthesis. Proteins placed by automatic annotation (unreviewed entries).

Sub-pathway: acetyl-CoA from acetate
Step 1 of 2: acetate kinase (EC 2.7.2.1). Genes: MNEG_0140 (A0A0D2NUP6)
  acetate + ATP = acetyl phosphate + ADP [RHEA:11352]
